Prephenate biosynthesis in Massilia timonae CCUG 45783

Class: Metabolic intermediate biosynthesis. Proteins placed by automatic annotation (unreviewed entries).

Sub-pathway: prephenate from chorismate
Step 1 of 1: chorismate mutase (EC 5.4.99.5); prephenate dehydratase (EC 4.2.1.51). Genes: HMPREF9710_03783 (K9DUC3)
  chorismate = prephenate [RHEA:13897]
  prephenate + H(+) = 3-phenylpyruvate + CO2 + H2O [RHEA:21648]
